Organism: Dorcoceras hygrometricum
Source: PlantRegMap
Method: promoter motif matches that lie in conserved elements or pass the FunTFBS conservation filter

Targets with a functional binding site (FunTFBS) (196):
F511_30608, F511_37938, F511_00230, F511_04661, F511_00375, F511_24775, F511_34175, F511_05092, F511_29365, F511_20341, F511_02911, F511_09578, F511_20244, F511_11325, F511_35840, F511_07611, F511_16441, F511_22758, F511_36143, F511_35923, F511_01299, F511_13727, F511_30623, F511_03532, F511_29530,
F511_01103, F511_21916, F511_37602, F511_04029, F511_24123, F511_25952, F511_27757, F511_40529, F511_39914, F511_06741, F511_39492, F511_37581, F511_19073, F511_31631, F511_24852, F511_31284, F511_27516, F511_02643, F511_21909, F511_00021, F511_17275, F511_12463, F511_22054, F511_41688, F511_12216,
F511_02074, F511_12507, F511_14992, F511_29735, F511_33808, F511_17277, F511_41512, F511_41330, F511_04326, F511_14607, F511_05694, F511_06965, F511_19050, F511_00245, F511_21926, F511_29964, F511_01259, F511_30880, F511_20978, F511_01422, F511_14030, F511_34832, F511_12826, F511_06832, F511_35044,
F511_37977, F511_22673, F511_04296, F511_13642, F511_14791, F511_11945, F511_00711, F511_23963, F511_40360, F511_34749, F511_11567, F511_32705, F511_11621, F511_30809, F511_18060, F511_30393, F511_40418, F511_23899, F511_22289, F511_08652, F511_09614, F511_14459, F511_32683, F511_33080, F511_34269,
F511_36036, F511_06790, F511_30443, F511_37154, F511_35620, F511_26525, F511_00355, F511_04515, F511_26579, F511_10174, F511_39306, F511_28471, F511_12182, F511_34134, F511_09331, F511_40315, F511_14918, F511_08209, F511_26325, F511_12952, F511_40715, F511_27338, F511_34076, F511_07012, F511_42424,
F511_15578, F511_09746, F511_01258, F511_20807, F511_17501, F511_18918, F511_15779, F511_33364, F511_10305, F511_18471, F511_10737, F511_37843, F511_31511, F511_06620, F511_24731, F511_31024, F511_02513, F511_37975, F511_30930, F511_27779, F511_02610, F511_42414, F511_29606, F511_06575, F511_42341,
F511_26249, F511_39481, F511_06794, F511_06424, F511_25873, F511_38639, F511_28862, F511_17796, F511_38454, F511_35613, F511_28713, F511_35845, F511_27524, F511_33958, F511_01092, F511_38730, F511_31530, F511_11653, F511_10057, F511_25318, F511_03262, F511_10003, F511_01541, F511_39783, F511_37420,
F511_03546, F511_09450, F511_21139, F511_16248, F511_36582, F511_15363, F511_09402, F511_16357, F511_41370, F511_15302, F511_36980, F511_00376, F511_32371, F511_40032, F511_04187, F511_20657, F511_03538, F511_27717, F511_35137, F511_19826, F511_11369

Targets with a motif in a conserved element (1200):
F511_00033, F511_00092, F511_00104, F511_00114, F511_00176, F511_00244, F511_00332, F511_00370, F511_00381, F511_00384, F511_00412, F511_00442, F511_00454, F511_00466, F511_00490, F511_00504, F511_00505, F511_00553, F511_00677, F511_00680, F511_00752, F511_00763, F511_00778, F511_00788, F511_00843,
F511_00874, F511_00966, F511_00994, F511_01008, F511_01115, F511_01140, F511_01229, F511_01239, F511_01317, F511_01319, F511_01325, F511_01329, F511_01347, F511_01351, F511_01355, F511_01357, F511_01365, F511_01410, F511_01432, F511_01445, F511_01472, F511_01495, F511_01549, F511_01551, F511_01618,
F511_01619, F511_01655, F511_01673, F511_01777, F511_01810, F511_01866, F511_01927, F511_01944, F511_01951, F511_01978, F511_02011, F511_02054, F511_02079, F511_02151, F511_02238, F511_02257, F511_02285, F511_02296, F511_02337, F511_02357, F511_02367, F511_02371, F511_02379, F511_02392, F511_02394,
F511_02426, F511_02549, F511_02550, F511_02586, F511_02628, F511_02635, F511_02650, F511_02665, F511_02677, F511_02701, F511_02735, F511_02739, F511_02783, F511_02815, F511_02825, F511_02846, F511_02850, F511_02864, F511_02899, F511_02906, F511_02916, F511_02991, F511_02998, F511_03000, F511_03023,
F511_03025, F511_03032, F511_03079, F511_03091, F511_03095, F511_03121, F511_03124, F511_03141, F511_03208, F511_03222, F511_03296, F511_03333, F511_03337, F511_03351, F511_03395, F511_03416, F511_03417, F511_03419, F511_03564, F511_03567, F511_03623, F511_03658, F511_03671, F511_03689, F511_03691,
F511_03754, F511_03768, F511_03801, F511_03803, F511_03807, F511_03820, F511_03891, F511_03990, F511_04014, F511_04045, F511_04062, F511_04067, F511_04200, F511_04208, F511_04265, F511_04286, F511_04302, F511_04303, F511_04386, F511_04395, F511_04398, F511_04406, F511_04638, F511_04713, F511_04715,
F511_04735, F511_04747, F511_04776, F511_04787, F511_04808, F511_04828, F511_04871, F511_04911, F511_04927, F511_05035, F511_05036, F511_05042, F511_05046, F511_05096, F511_05127, F511_05149, F511_05157, F511_05164, F511_05191, F511_05233, F511_05238, F511_05354, F511_05383, F511_05395, F511_05407,
F511_05500, F511_05545, F511_05569, F511_05623, F511_05653, F511_05656, F511_05661, F511_05708, F511_05744, F511_05773, F511_05867, F511_05881, F511_05966, F511_05973, F511_05975, F511_06045, F511_06060, F511_06073, F511_06086, F511_06097, F511_06101, F511_06123, F511_06153, F511_06184, F511_06262,
F511_06273, F511_06281, F511_06319, F511_06329, F511_06338, F511_06398, F511_06415, F511_06421, F511_06468, F511_06495, F511_06525, F511_06661, F511_06732, F511_06779, F511_06789, F511_06824, F511_06860, F511_06875, F511_06888, F511_06956, F511_06957, F511_07071, F511_07107, F511_07143, F511_07170,
F511_07184, F511_07312, F511_07341, F511_07348, F511_07358, F511_07363, F511_07409, F511_07452, F511_07460, F511_07475, F511_07476, F511_07596, F511_07612, F511_07638, F511_07677, F511_07680, F511_07681, F511_07708, F511_07736, F511_07742, F511_07746, F511_07775, F511_07891, F511_07921, F511_07927,
F511_08018, F511_08039, F511_08054, F511_08094, F511_08115, F511_08147, F511_08179, F511_08196, F511_08201, F511_08271, F511_08292, F511_08334, F511_08337, F511_08405, F511_08420, F511_08444, F511_08499, F511_08544, F511_08563, F511_08599, F511_08602, F511_08606, F511_08668, F511_08679, F511_08750,
F511_08835, F511_08867, F511_08914, F511_08919, F511_08970, F511_09034, F511_09072, F511_09140, F511_09181, F511_09195, F511_09233, F511_09283, F511_09287, F511_09306, F511_09320, F511_09322, F511_09362, F511_09376, F511_09381, F511_09460, F511_09461, F511_09567, F511_09572, F511_09576, F511_09577,
F511_09579, F511_09583, F511_09592, F511_09619, F511_09620, F511_09633, F511_09695, F511_09696, F511_09736, F511_09745, F511_09772, F511_09787, F511_09858, F511_09901, F511_09907, F511_09915, F511_09934, F511_09943, F511_10007, F511_10013, F511_10055, F511_10129, F511_10131, F511_10191, F511_10208,
F511_10231, F511_10250, F511_10313, F511_10317, F511_10446, F511_10498, F511_10512, F511_10532, F511_10561, F511_10571, F511_10593, F511_10673, F511_10770, F511_10774, F511_10792, F511_10800, F511_10830, F511_10831, F511_10953, F511_10957, F511_10964, F511_10999, F511_11030, F511_11058, F511_11070,
F511_11111, F511_11114, F511_11165, F511_11167, F511_11187, F511_11190, F511_11224, F511_11231, F511_11242, F511_11255, F511_11291, F511_11297, F511_11301, F511_11340, F511_11367, F511_11383, F511_11399, F511_11413, F511_11443, F511_11489, F511_11587, F511_11692, F511_11693, F511_11701, F511_11727,
F511_11738, F511_11740, F511_11792, F511_11794, F511_11842, F511_11858, F511_11859, F511_11862, F511_11878, F511_11880, F511_11936, F511_11970, F511_11998, F511_12020, F511_12043, F511_12056, F511_12063, F511_12103, F511_12162, F511_12166, F511_12186, F511_12208, F511_12210, F511_12221, F511_12223,
F511_12233, F511_12245, F511_12258, F511_12291, F511_12303, F511_12414, F511_12501, F511_12502, F511_12503, F511_12525, F511_12582, F511_12712, F511_12734, F511_12738, F511_12783, F511_12814, F511_12846, F511_12931, F511_12954, F511_12987, F511_12989, F511_13024, F511_13077, F511_13082, F511_13105,
F511_13131, F511_13194, F511_13205, F511_13212, F511_13214, F511_13227, F511_13238, F511_13264, F511_13273, F511_13335, F511_13348, F511_13400, F511_13448, F511_13460, F511_13472, F511_13487, F511_13488, F511_13496, F511_13501, F511_13527, F511_13554, F511_13571, F511_13609, F511_13621, F511_13625,
F511_13666, F511_13675, F511_13799, F511_13802, F511_13827, F511_13871, F511_13973, F511_13980, F511_14019, F511_14084, F511_14109, F511_14130, F511_14170, F511_14185, F511_14248, F511_14264, F511_14294, F511_14314, F511_14365, F511_14382, F511_14437, F511_14443, F511_14449, F511_14457, F511_14527,
F511_14573, F511_14586, F511_14640, F511_14673, F511_14715, F511_14744, F511_14753, F511_14780, F511_14790, F511_14806, F511_14819, F511_14824, F511_14938, F511_15042, F511_15060, F511_15063, F511_15111, F511_15112, F511_15167, F511_15183, F511_15235, F511_15246, F511_15262, F511_15305, F511_15312,
F511_15347, F511_15399, F511_15448, F511_15450, F511_15466, F511_15474, F511_15558, F511_15657, F511_15658, F511_15688, F511_15697, F511_15705, F511_15792, F511_15832, F511_15839, F511_15845, F511_15851, F511_15891, F511_15914, F511_15939, F511_15980, F511_15985, F511_16020, F511_16050, F511_16066,
F511_16083, F511_16124, F511_16199, F511_16200, F511_16210, F511_16214, F511_16225, F511_16229, F511_16249, F511_16260, F511_16272, F511_16291, F511_16325, F511_16351, F511_16573, F511_16701, F511_16785, F511_16793, F511_16796, F511_16822, F511_16910, F511_16926, F511_16966, F511_16985, F511_17048,
F511_17082, F511_17101, F511_17109, F511_17139, F511_17194, F511_17256, F511_17268, F511_17328, F511_17374, F511_17423, F511_17439, F511_17502, F511_17530, F511_17621, F511_17622, F511_17664, F511_17810, F511_17817, F511_17823, F511_17979, F511_17989, F511_18109, F511_18167, F511_18175, F511_18197,
F511_18225, F511_18246, F511_18265, F511_18298, F511_18363, F511_18365, F511_18381, F511_18395, F511_18437, F511_18558, F511_18602, F511_18627, F511_18648, F511_18652, F511_18658, F511_18685, F511_18780, F511_18830, F511_18903, F511_18969, F511_19062, F511_19114, F511_19154, F511_19156, F511_19229,
F511_19235, F511_19243, F511_19266, F511_19295, F511_19338, F511_19353, F511_19366, F511_19375, F511_19428, F511_19438, F511_19468, F511_19661, F511_19664, F511_19719, F511_19907, F511_19940, F511_19955, F511_19977, F511_20001, F511_20011, F511_20081, F511_20084, F511_20104, F511_20130, F511_20206,
F511_20271, F511_20313, F511_20336, F511_20349, F511_20400, F511_20425, F511_20509, F511_20559, F511_20609, F511_20617, F511_20621, F511_20730, F511_20793, F511_20808, F511_20831, F511_20839, F511_20877, F511_20878, F511_20910, F511_20968, F511_20999, F511_21005, F511_21092, F511_21103, F511_21106,
F511_21228, F511_21294, F511_21391, F511_21463, F511_21524, F511_21548, F511_21561, F511_21579, F511_21600, F511_21627, F511_21647, F511_21686, F511_21767, F511_21787, F511_21816, F511_21836, F511_21885, F511_21979, F511_21988, F511_22007, F511_22040, F511_22068, F511_22102, F511_22131, F511_22164,
F511_22175, F511_22272, F511_22343, F511_22346, F511_22392, F511_22405, F511_22413, F511_22491, F511_22527, F511_22545, F511_22597, F511_22699, F511_22723, F511_22802, F511_22838, F511_22922, F511_22972, F511_23046, F511_23057, F511_23070, F511_23157, F511_23174, F511_23204, F511_23213, F511_23233,
F511_23239, F511_23292, F511_23336, F511_23358, F511_23367, F511_23418, F511_23464, F511_23531, F511_23540, F511_23541, F511_23572, F511_23618, F511_23636, F511_23640, F511_23699, F511_23713, F511_23796, F511_23808, F511_23884, F511_23936, F511_23940, F511_24000, F511_24007, F511_24016, F511_24063,
F511_24095, F511_24121, F511_24144, F511_24172, F511_24308, F511_24346, F511_24515, F511_24543, F511_24574, F511_24607, F511_24638, F511_24649, F511_24657, F511_24669, F511_24688, F511_24690, F511_24710, F511_24735, F511_24741, F511_24742, F511_24770, F511_24796, F511_24824, F511_24859, F511_24996,
F511_25019, F511_25039, F511_25049, F511_25081, F511_25118, F511_25154, F511_25158, F511_25189, F511_25254, F511_25262, F511_25298, F511_25377, F511_25418, F511_25568, F511_25583, F511_25836, F511_25851, F511_25900, F511_25936, F511_26063, F511_26114, F511_26179, F511_26218, F511_26219, F511_26272,
F511_26351, F511_26427, F511_26429, F511_26435, F511_26441, F511_26450, F511_26597, F511_26601, F511_26658, F511_26661, F511_26712, F511_26715, F511_26720, F511_26758, F511_26768, F511_26773, F511_26868, F511_26908, F511_26930, F511_26981, F511_26987, F511_26990, F511_27026, F511_27127, F511_27132,
F511_27137, F511_27225, F511_27273, F511_27329, F511_27389, F511_27391, F511_27402, F511_27434, F511_27471, F511_27529, F511_27545, F511_27589, F511_27594, F511_27644, F511_27646, F511_27652, F511_27675, F511_27726, F511_27760, F511_27799, F511_27823, F511_27875, F511_27954, F511_28091, F511_28148,
F511_28163, F511_28171, F511_28181, F511_28193, F511_28250, F511_28308, F511_28346, F511_28348, F511_28365, F511_28432, F511_28478, F511_28548, F511_28553, F511_28584, F511_28600, F511_28642, F511_28651, F511_28742, F511_28749, F511_28771, F511_28775, F511_28788, F511_28806, F511_28888, F511_28889,
F511_28962, F511_28968, F511_28976, F511_29036, F511_29038, F511_29071, F511_29100, F511_29110, F511_29120, F511_29164, F511_29190, F511_29286, F511_29387, F511_29398, F511_29427, F511_29429, F511_29464, F511_29472, F511_29494, F511_29498, F511_29510, F511_29545, F511_29611, F511_29613, F511_29660,
F511_29681, F511_29687, F511_29693, F511_29694, F511_29710, F511_29716, F511_29751, F511_29796, F511_29856, F511_29976, F511_30018, F511_30023, F511_30057, F511_30083, F511_30086, F511_30106, F511_30146, F511_30159, F511_30225, F511_30357, F511_30451, F511_30518, F511_30563, F511_30587, F511_30595,
F511_30600, F511_30673, F511_30726, F511_30732, F511_30736, F511_30791, F511_30896, F511_30908, F511_30929, F511_30988, F511_31004, F511_31104, F511_31192, F511_31204, F511_31268, F511_31320, F511_31326, F511_31392, F511_31410, F511_31460, F511_31495, F511_31564, F511_31645, F511_31709, F511_31711,
F511_31719, F511_31723, F511_31754, F511_31782, F511_31805, F511_31814, F511_31906, F511_31945, F511_31947, F511_31967, F511_32053, F511_32056, F511_32073, F511_32095, F511_32155, F511_32156, F511_32184, F511_32392, F511_32455, F511_32530, F511_32576, F511_32647, F511_32679, F511_32698, F511_32775,
F511_32810, F511_32815, F511_32864, F511_32877, F511_32962, F511_32975, F511_32987, F511_33035, F511_33062, F511_33222, F511_33240, F511_33322, F511_33347, F511_33387, F511_33427, F511_33450, F511_33461, F511_33464, F511_33512, F511_33528, F511_33533, F511_33546, F511_33617, F511_33622, F511_33640,
F511_33660, F511_33801, F511_33847, F511_33920, F511_33921, F511_34082, F511_34172, F511_34193, F511_34195, F511_34211, F511_34290, F511_34292, F511_34324, F511_34330, F511_34344, F511_34358, F511_34374, F511_34384, F511_34402, F511_34443, F511_34444, F511_34457, F511_34511, F511_34563, F511_34583,
F511_34612, F511_34644, F511_34647, F511_34648, F511_34677, F511_34692, F511_34706, F511_34710, F511_34763, F511_34770, F511_34804, F511_34838, F511_34841, F511_35051, F511_35091, F511_35115, F511_35151, F511_35197, F511_35291, F511_35318, F511_35327, F511_35383, F511_35397, F511_35403, F511_35531,
F511_35592, F511_35673, F511_35686, F511_35696, F511_35725, F511_35768, F511_35785, F511_35787, F511_35875, F511_35876, F511_35928, F511_35985, F511_36027, F511_36104, F511_36163, F511_36197, F511_36260, F511_36333, F511_36336, F511_36341, F511_36396, F511_36397, F511_36436, F511_36488, F511_36492,
F511_36650, F511_36805, F511_36838, F511_36852, F511_36878, F511_36896, F511_36897, F511_36910, F511_36961, F511_36978, F511_37038, F511_37112, F511_37305, F511_37346, F511_37355, F511_37389, F511_37417, F511_37429, F511_37433, F511_37482, F511_37501, F511_37572, F511_37636, F511_37644, F511_37656,
F511_37861, F511_37867, F511_37944, F511_37987, F511_37990, F511_38015, F511_38103, F511_38179, F511_38210, F511_38213, F511_38296, F511_38305, F511_38331, F511_38372, F511_38385, F511_38425, F511_38432, F511_38457, F511_38473, F511_38496, F511_38522, F511_38548, F511_38591, F511_38623, F511_38662,
F511_38680, F511_38828, F511_38844, F511_38875, F511_38992, F511_38993, F511_39056, F511_39122, F511_39198, F511_39210, F511_39291, F511_39344, F511_39351, F511_39383, F511_39417, F511_39475, F511_39525, F511_39551, F511_39552, F511_39569, F511_39641, F511_39657, F511_39678, F511_39688, F511_39759,
F511_39808, F511_39837, F511_39843, F511_39854, F511_39900, F511_39963, F511_39987, F511_39993, F511_40034, F511_40053, F511_40148, F511_40164, F511_40231, F511_40316, F511_40367, F511_40388, F511_40459, F511_40496, F511_40503, F511_40565, F511_40577, F511_40671, F511_40703, F511_40720, F511_40724,
F511_40822, F511_40830, F511_40871, F511_40873, F511_40893, F511_40909, F511_40954, F511_40967, F511_41091, F511_41173, F511_41191, F511_41240, F511_41264, F511_41324, F511_41360, F511_41361, F511_41366, F511_41400, F511_41500, F511_41531, F511_41577, F511_41592, F511_41629, F511_41647, F511_41774,
F511_41818, F511_41823, F511_41838, F511_41870, F511_41874, F511_41982, F511_42050, F511_42081, F511_42090, F511_42092, F511_42136, F511_42159, F511_42167, F511_42223, F511_42314, F511_42342, F511_42378, F511_42402, F511_42440, F511_42445, F511_42606, F511_42685, F511_42747, F511_42830, F511_42908

Regulon: F511_08563 targets
